# Protein processing in endoplasmic reticulum - Aptenodytes forsteri (emperor penguin)
KEGG pathway afor04141
Organism: Aptenodytes forsteri (emperor penguin) (Eukaryotes > Animals > Birds > other Neoaves)
Genes are placed on KEGG's reference pathway by orthology. The organism may not use every step.
Only part of this genome's gene assignments is listed here.
Class: Genetic Information Processing > Folding, sorting and degradation

The endoplasmic reticulum (ER) is a subcellular organelle where proteins are folded with the help of lumenal chaperones. Newly synthesized peptides enter the ER via the sec61 pore and are glycosylated. Correctly folded proteins are packaged into transport vesicles that shuttle them to the Golgi complex. Misfolded proteins are retained within the ER lumen in complex with molecular chaperones. Proteins that are terminally misfolded bind to BiP and are directed toward degradation through the proteasome in a process called ER-associated degradation (ERAD). Accumulation of misfolded proteins in the ER causes ER stress and activates a signaling pathway called the unfolded protein response (UPR). In certain severe situations, however, the protective mechanisms activated by the UPR are not sufficient to restore normal ER function and cells die by apoptosis.

[Interactions and regulation (reference wiring, genes placed by orthology)]
* SEC13/SEC31B/SEC31A binds SEC23A group (SEC23A, SEC23B, SEC24B, SEC24C, SEC24A, SEC24D) and SAR1B/SAR1A.
* ERO1A/ERO1B activates P4HB group (P4HB, PDIA4, PDIA6, ERP29, TXNDC5).
* UBXN4 group (UBXN4, UBXN2A, UBXN6, NSFL1C) binds VCP.
* NPLOC4 binds VCP and UFD1.
* EIF2AK3 phosphorylates EIF2S1.
* EIF2AK3 activates NFE2L2.
* EIF2S1 activates ATF4.
* ATF4 activates DDIT3.
* DDIT3 inhibits BCL2.
* NFE2L2 activates DDIT3.
* WFS1 inhibits ATF6.
* ATF6 activates DDIT3.
* ERN2/ERN1 activates TRAF2 and XBP1.
* TRAF2 activates MAP3K5.
* XBP1 activates DDIT3.
* BCL2 inhibits BAK1.
* BAK1 activates CAPN1/CAPN11/CAPN2.

[Genes]
* MAN1C1 (103896371): mannosyl-oligosaccharide 1,2-alpha-mannosidase IC [K01230; EC 3.2.1.113]
* MAN1A2 (103905432): mannosyl-oligosaccharide 1,2-alpha-mannosidase IB [K01230; EC 3.2.1.113]
* MAN1A1 (103907077): mannosyl-oligosaccharide 1,2-alpha-mannosidase IA [K01230; EC 3.2.1.113]
* CAPN1 (103894552): calpain-1 catalytic subunit [K01367; EC 3.4.22.52]
* CAPN11 (103902673): calpain-11 [K01367; EC 3.4.22.52]
* NGLY1 (103906687): peptide-N4-(N-acetyl-beta-glucosaminyl)asparagine amidase [K01456; EC 3.5.1.52]
* BCL2 (103898839): apoptosis regulator Bcl-2 [K02161]
* SKP1 (103904438): S-phase kinase-associated protein 1 [K03094]
* TRAF2 (103908292): TNF receptor-associated factor 2 [K03173; EC 2.3.2.27]
* EIF2S1 (103902474): translation initiation factor 2 subunit 1 [K03237]
* HSPA8 (103900586): heat shock cognate 71 kDa protein [K03283]
* CUL1 (103895376): cullin 1 [K03347]
* CAPN2 (103894459): calpain-2 catalytic subunit [K03853; EC 3.4.22.53]
* RBX1 (103907880): E3 ubiquitin-protein ligase RBX1 [K03868; EC 2.3.2.32]
* HSP90AA1 (103900214): heat shock protein HSP 90-alpha [K04079]
* HSP90AB1 (103902670): heat shock protein HSP 90-beta [K04079]
* ATF4 (103907762): cyclic AMP-dependent transcription factor ATF-4 [K04374]
* MAP3K5 (103900805): mitogen-activated protein kinase kinase kinase 5 [K04426; EC 2.7.11.25]
* MAPK8 (103897639): mitogen-activated protein kinase 8 isoform X2 [K04440; EC 2.7.11.24]
* MAPK10 (103899746): mitogen-activated protein kinase 10 [K04440; EC 2.7.11.24]
* MAPK9 (103904405): mitogen-activated protein kinase 9 isoform X1 [K04440; EC 2.7.11.24]
* DDIT3 (103901313): DNA damage-inducible transcript 3 [K04452]
* 103901162: ubiquilin-2 [K04523]
* UBQLN4 (103902358): ubiquilin-4 isoform X1 [K04523]
* UBQLN1 (103903971): ubiquilin-1 [K04523]
* UBE2J2 (103894734): ubiquitin-conjugating enzyme E2 J2 [K04554; EC 2.3.2.23]
* UBE2G2 (103903092): ubiquitin-conjugating enzyme E2 G2 [K04555; EC 2.3.2.23]
* PRKN (103907876): E3 ubiquitin-protein ligase parkin [K04556; EC 2.3.2.31]
* NFE2L2 (103898351): nuclear factor erythroid 2-related factor 2 [K05638]
* UBE2D3 (103894279): ubiquitin-conjugating enzyme E2 D [K06689; EC 2.3.2.23]
* UBE2D1 (103895490): ubiquitin-conjugating enzyme E2 D [K06689; EC 2.3.2.23]
* UBE2D2 (103899567): ubiquitin-conjugating enzyme E2 D [K06689; EC 2.3.2.23]
* STT3A (103893776): dolichyl-diphosphooligosaccharide---protein glycosyltransferase [K07151; EC 2.4.99.18]
* STT3B (103906669): dolichyl-diphosphooligosaccharide---protein glycosyltransferase [K07151; EC 2.4.99.18]
* SEC61G (109279348): protein transport protein Sec61 subunit gamma [K07342]
* MBTPS2 (103896990): S2P endopeptidase [K07765; EC 3.4.24.85]
* SAR1B (103904432): GTP-binding protein SAR1b [K07953; EC 3.6.5.-]
* SAR1A (103908219): GTP-binding protein SAR1a [K07953; EC 3.6.5.-]
* CANX (103904397): calnexin [K08054]
* PDIA3 (103899885): LOW QUALITY PROTEIN: protein disulfide-isomerase A3 [K08056; EC 5.3.4.1]
* MBTPS1 (103896834): membrane-bound transcription factor site-1 protease [K08653; EC 3.4.21.112]
* ERN2 (103904942): serine/threonine-protein kinase/endoribonuclease IRE1 [K08852; EC 2.7.11.1, 3.1.26.-]
* ERN1 (103905892): serine/threonine-protein kinase/endoribonuclease IRE1 [K08852; EC 2.7.11.1, 3.1.26.-]
* EIF2AK3 (103907269): eukaryotic translation initiation factor 2-alpha kinase 3 [K08860; EC 2.7.11.1]
* XBP1 (103901866): X box-binding protein 1 [K09027]
* ATF6 (103903999): cyclic AMP-dependent transcription factor ATF-6 alpha [K09054]
* SEC61B (103896754): protein transport protein Sec61 subunit beta [K09481]
* HSPA4L (103907339): heat shock protein 110kDa [K09485]
* HSPH1 (103907947): heat shock protein 110kDa [K09485]
* HYOU1 (103894281): hypoxia up-regulated 1 [K09486]
* HSP90B1 (103906505): heat shock protein 90kDa beta [K09487]
* HSPA5 (103900046): 78 kDa glucose-regulated protein [K09490; EC 5.6.1.10]
* 103902379: dnaJ homolog subfamily A member 1 [K09502]
* DNAJA1 (103903769): dnaJ homolog subfamily A member 1 isoform X1 [K09502]
* DNAJA2 (103896802): DnaJ homolog subfamily A member 2 [K09503]
* 103895019: DnaJ homolog subfamily B member 1 [K09507]
* DNAJB2 (103895429): DnaJ homolog subfamily B member 2 [K09508]
* DNAJB11 (103903738): DnaJ homolog subfamily B member 11 [K09517]
* DNAJB12 (103908224): DnaJ homolog subfamily B member 12 [K09518]
* DNAJC1 (103895610): DnaJ homolog subfamily C member 1 [K09521]
* DNAJC3 (103896052): DnaJ homolog subfamily C member 3 [K09523]
* DNAJC5 (103894484): DnaJ homolog subfamily C member 5 [K09525]
* DNAJC5B (103896829): DnaJ homolog subfamily C member 5 [K09525]
* DNAJC5G (103901424): DnaJ homolog subfamily C member 5 [K09525]
* DNAJC10 (103907382): dnaJ homolog subfamily C member 10 [K09530; EC 1.8.4.-]
* SEC63 (103903930): translocation protein SEC63 [K09540]
* CRYAA (103902019): crystallin, alpha A [K09541]
* CRYAB (103895947): alpha-crystallin B chain [K09542]
* BAG1 (103899704): BAG family molecular chaperone regulator 1 isoform X1 [K09555]
* BAG2 (103899287): BCL2-associated athanogene 2 [K09556]
* STUB1 (103897362): E3 ubiquitin-protein ligase CHIP [K09561; EC 2.3.2.27]
* P4HB (103899059): protein disulfide-isomerase [K09580; EC 5.3.4.1]
* PDIA4 (103895463): protein disulfide-isomerase A4 [K09582; EC 5.3.4.1]
* PDIA6 (103895880): protein disulfide-isomerase A6 [K09584; EC 5.3.4.1]
* ERP29 (103902844): endoplasmic reticulum resident protein 29 [K09586]
* LMAN1 (103907392): protein ERGIC-53 [K10080]
* LMAN2 (103904512): vesicular integral-membrane protein VIP36 [K10082]
* EDEM1 (103902568): ER degradation enhancer, mannosidase alpha-like 1 [K10084]
* EDEM2 (103903393): ER degradation enhancer, mannosidase alpha-like 2 [K10085]
* EDEM3 (103896120): ER degradation enhancer, mannosidase alpha-like 3 [K10086]
* FBXO2 (103907446): F-box protein 2 [K10099]
* 103907447: F-box protein 6 [K10100]
* UBE2G1 (103896588): ubiquitin-conjugating enzyme E2 G1 [K10575; EC 2.3.2.23]
* UBE2J1 (103901102): ubiquitin-conjugating enzyme E2 J1 [K10578; EC 2.3.2.23]
* UBE4B (103907461): ubiquitin conjugation factor E4 B [K10597; EC 2.3.2.27]
* SYVN1 (103894458): E3 ubiquitin-protein ligase synoviolin [K10601; EC 2.3.2.27]
* AMFR (103896845): E3 ubiquitin-protein ligase AMFR [K10636; EC 2.3.2.36]
* MARCHF6 (103897033): E3 ubiquitin-protein ligase MARCH6 [K10661; EC 2.3.2.27]
* RNF185 (103899518): E3 ubiquitin-protein ligase RNF5/185 [K10666; EC 2.3.2.27]
* RAD23B (103904798): UV excision repair protein RAD23 homolog B [K10839]
* ERO1A (103907672): ERO1-like protein alpha [K10950; EC 1.8.4.-]
* SEC61A1 (103903360): protein transport protein Sec61 subunit alpha [K10956]
* SEC61A2 (103904155): protein transport protein Sec61 subunit alpha [K10956]
* ERO1B (103901032): ERO1-like protein beta [K10976; EC 1.8.4.-]
* DERL1 (103897270): Derlin-1 [K11519]
* UGGT2 (103896048): UDP-glucose:glycoprotein glucosyltransferase [K11718; EC 2.4.1.-]
* UGGT1 (103903146): UDP-glucose:glycoprotein glucosyltransferase [K11718; EC 2.4.1.-]
* ATXN3 (103900164): ataxin-3 [K11863; EC 3.4.22.-]
* SEC62 (103899979): translocation protein SEC62 [K12275]
* RPN1 (103903363): dolichyl-diphosphooligosaccharide---protein glycosyltransferase subunit 1 (ribophorin I) [K12666]
* RPN2 (103895829): dolichyl-diphosphooligosaccharide---protein glycosyltransferase subunit 2 (ribophorin II) [K12667]
* SSR1 (103898859): translocon-associated protein subunit alpha [K13249]
* SSR2 (103902349): translocon-associated protein subunit beta [K13250]
* SSR3 (103898807): translocon-associated protein subunit gamma [K13251]
* VCP (103906360): transitional endoplasmic reticulum ATPase [K13525]
* YOD1 (103893682): ubiquitin thioesterase OTU1 [K13719; EC 3.1.2.-]
* TXNDC5 (103898855): thioredoxin domain-containing protein 5 [K13984; EC 5.3.4.1]
* DERL2 (103896592): Derlin-2/3 [K13989]
* DERL3 (103899529): Derlin-2/3 [K13989]
* CKAP4 (103897056): cytoskeleton-associated protein 4 [K13999]
* RRBP1 (103900701): ribosome-binding protein 1 [K14000]
* SIL1 (103893897): nucleotide exchange factor SIL1 [K14001]
* SEC13 (103902664): protein SEC13 homolog [K14004]
* SEC31B (103897619): protein transport protein Sec31B [K14005]
* SEC31A (103902598): protein transport protein Sec31A [K14005]
* SEC23A (103900099): protein transport protein Sec23A [K14006]
* SEC23B (103900759): protein transport protein Sec23B [K14006]
* SEC24B (103894237): protein transport protein Sec24B [K14007]
* SEC24C (103897599): protein transport protein Sec24C [K14007]
* SEC24A (103904431): protein transport protein Sec24A [K14007]
* SEC24D (103906813): protein transport protein Sec24D [K14007]
* ERLEC1 (103906521): endoplasmic reticulum lectin 1 [K14008]
* TRAM1 (103898201): translocating chain-associated membrane protein 1 [K14010]
* 103901337: translocating chain-associated membrane protein 1 [K14010]
* UBXN6 (103902938): UBX domain-containing protein 6 [K14011]
* NSFL1C (103901816): NSFL1 cofactor p47 [K14012]
* NPLOC4 (103902468): nuclear protein localization protein 4 [K14015]
* UFD1 (103894885): ubiquitin fusion degradation protein 1 [K14016]
* PLAA (103904721): phospholipase A-2-activating protein [K14018]
* WFS1 (103894389): wolfamin [K14020]
* BAK1 (103893635): Bcl-2 homologous antagonist/killer [K14021]
* SELENOS (103907327): selenoprotein S [K14025]
* SEL1L (103900284): SEL1 protein [K14026]
* HERPUD1 (103908433): homocysteine-responsive endoplasmic reticulum-resident ubiquitin-like domain member 1 protein [K14027]
* MAGT1 (103896585): dolichyl-diphosphooligosaccharide---protein glycosyltransferase subunit MAGT1/TUSC3 [K19478]
* TUSC3 (103897428): dolichyl-diphosphooligosaccharide---protein glycosyltransferase subunit MAGT1/TUSC3 [K19478]
* MAN1B1 (103908283): endoplasmic reticulum mannosyl-oligosaccharide 1,2-alpha-mannosidase [K23741; EC 3.2.1.209]
* UBXN4 (103899305): UBX domain-containing protein 1/4 [K24348]
* UBXN2A (103894474): UBX domain-containing protein 2A [K24349]
* OSTC (103894235): oligosaccharyltransferase complex subunit OSTC [K26501]
* KRTCAP2 (103894966): dolichyl-diphosphooligosaccharide--protein glycosyltransferase subunit KCP2 [K28202]
